PpGpp biosynthesis in Streptomyces dioscori

Class: Purine metabolism. Proteins placed by automatic annotation (unreviewed entries).

Sub-pathway: ppGpp from GTP
Step 1 of 2: GTP diphosphokinase (EC 2.7.6.5). Genes: C6Y14_28365 (A0A2P8Q1N9)
  GTP + ATP = guanosine 3'-diphosphate 5'-triphosphate + AMP [RHEA:22088]
